Pathway: Butanoate metabolism - Prescottella equi
KEGG pathway req00650
Organism: Prescottella equi (Prokaryotes > Bacteria > Actinomycetota > Prescottella)
Derived from the reference map by orthology, which does not show that the pathway is active here.
Class: Metabolism > Carbohydrate metabolism

GABA (gamma-Aminobutyrate) shunt (module M00027, complete in this genome):
1. L-Glutamate => 4-Aminobutanoate. L-Glutamate <=> 4-Aminobutanoate + CO2 (R00261, EC 4.1.1.15). Catalysed by glutamate decarboxylase: REQ_47100.
2. 4-Aminobutanoate <=> Succinate semialdehyde. 4-Aminobutanoate + 2-Oxoglutarate <=> Succinate semialdehyde + L-Glutamate (R01648, EC 2.6.1.19). Catalysed by 4-aminobutyrate aminotransferase / (S)-3-amino-2-methylpropionate transaminase / 5-aminovalerate transaminase: gabT (REQ_17770).
3. Succinate semialdehyde => Succinate. Succinate semialdehyde + NAD+ + H2O <=> Succinate + NADH + H+ (R00713, EC 1.2.1.16). Catalysed by succinate-semialdehyde dehydrogenase / glutarate-semialdehyde dehydrogenase: REQ_01020, REQ_11300, REQ_18860, REQ_25060, REQ_45830. Alternatively: Succinate semialdehyde + NADP+ + H2O <=> Succinate + NADPH + H+ (R00714, EC 1.2.1.16, 1.2.1.79). Catalysed by succinate-semialdehyde dehydrogenase / glutarate-semialdehyde dehydrogenase: REQ_01020, REQ_11300, REQ_18860, REQ_25060, REQ_45830.

Further reactions:
* Acetyl-CoA <=> Acetoacetyl-CoA. 2 Acetyl-CoA <=> CoA + Acetoacetyl-CoA (R00238, EC 2.3.1.9). Catalysed by acetyl-CoA C-acetyltransferase: REQ_03770, REQ_07270, REQ_12790, REQ_17700, REQ_21310, REQ_33610, REQ_41010, REQ_43150.
* (S)-3-Hydroxy-3-methylglutaryl-CoA => Acetoacetate + Acetyl-CoA. (S)-3-Hydroxy-3-methylglutaryl-CoA <=> Acetyl-CoA + Acetoacetate (R01360, EC 4.1.3.4). Catalysed by hydroxymethylglutaryl-CoA lyase: REQ_15320.
* Acetoacetate <=> Acetoacetyl-CoA. Succinyl-CoA + Acetoacetate <=> Succinate + Acetoacetyl-CoA (R00410, EC 2.8.3.5). Catalysed by 3-oxoacid CoA-transferase subunit A: REQ_10650, scoA (REQ_33550), REQ_44240; 3-oxoacid CoA-transferase subunit B: REQ_10640, scoB (REQ_33540), REQ_44230.
* Acetoacetate => Acetoacetyl-CoA. ATP + Acetoacetate + CoA <=> AMP + Diphosphate + Acetoacetyl-CoA (R01357, EC 6.2.1.16). Catalysed by acetoacetyl-CoA synthetase: REQ_35990.
* Methyl acetate => Methanol. Methyl acetate + H2O <=> Acetate + Methanol (R10705, EC 3.1.1.114). Catalysed by methyl acetate hydrolase: REQ_34700.
* Succinate <=> Fumarate. Quinone + Succinate <=> Hydroquinone + Fumarate (R02164, EC 1.3.5.1). Catalysed by succinate dehydrogenase flavoprotein subunit: sdhA1 (REQ_27170), sdhA2 (REQ_34330); succinate dehydrogenase iron-sulfur subunit: sdhB1 (REQ_27160), sdhB2 (REQ_34340); succinate dehydrogenase cytochrome b subunit: sdhC (REQ_34310); succinate dehydrogenase membrane anchor subunit: sdhD2 (REQ_34320).
* Pyruvate => (S)-2-Acetolactate. (S)-2-Acetolactate + CO2 <=> 2 Pyruvate (R00226, EC 2.2.1.6). Catalysed by acetolactate synthase I/II/III large subunit: REQ_31480; acetolactate synthase I/III small subunit: ilvN (REQ_31470).
* (R)-Acetoin <=> (R,R)-Butane-2,3-diol. (R,R)-Butane-2,3-diol + NAD+ <=> (R)-Acetoin + NADH + H+ (R02946, EC 1.1.1.4). Catalysed by (R,R)-butanediol dehydrogenase / meso-butanediol dehydrogenase / diacetyl reductase: REQ_44040.
* Diacetyl => (R)-Acetoin. (R)-Acetoin + NAD+ <=> Diacetyl + NADH + H+ (R02855, EC 1.1.1.303). Catalysed by (R,R)-butanediol dehydrogenase / meso-butanediol dehydrogenase / diacetyl reductase: REQ_44040.
* Butanal => Butanoyl-CoA. Butanal + CoA + NAD+ <=> Butanoyl-CoA + NADH + H+ (R01172, EC 1.2.1.10). Catalysed by acetaldehyde dehydrogenase: REQ_42070.
* Crotonoyl-CoA <=> (S)-3-Hydroxybutanoyl-CoA. (S)-3-Hydroxybutanoyl-CoA <=> Crotonoyl-CoA + H2O (R03026, EC 4.2.1.150, 4.2.1.17). Catalysed by enoyl-CoA hydratase: REQ_14300, REQ_17200, REQ_31830; short-chain-enoyl-CoA hydratase: REQ_43240; 3-hydroxyacyl-CoA dehydrogenase / enoyl-CoA hydratase / 3-hydroxybutyryl-CoA epimerase: REQ_03780.
* (S)-3-Hydroxybutanoyl-CoA <=> Acetoacetyl-CoA. (S)-3-Hydroxybutanoyl-CoA + NAD+ <=> Acetoacetyl-CoA + NADH + H+ (R01975, EC 1.1.1.35). Catalysed by 3-hydroxyacyl-CoA dehydrogenase / enoyl-CoA hydratase / 3-hydroxybutyryl-CoA epimerase: REQ_03780.
* (S)-3-Hydroxybutanoyl-CoA <=> Acetoacetyl-CoA. (S)-3-Hydroxybutanoyl-CoA + NADP+ <=> Acetoacetyl-CoA + NADPH + H+ (R01976, EC 1.1.1.157). Catalysed by 3-hydroxybutyryl-CoA dehydrogenase: REQ_14250, REQ_38280, REQ_42700.
* (S)-3-Hydroxybutanoyl-CoA <=> (R)-3-Hydroxybutanoyl-CoA (R03276, EC 5.1.2.3). Catalysed by 3-hydroxyacyl-CoA dehydrogenase / enoyl-CoA hydratase / 3-hydroxybutyryl-CoA epimerase: REQ_03780.
* (R)-3-Hydroxybutanoyl-CoA <=> Poly-beta-hydroxybutyrate. n (R)-3-Hydroxybutanoyl-CoA <=> Poly-beta-hydroxybutyrate + n CoA (R04254, EC 2.3.1.304). Catalysed by poly[(R)-3-hydroxyalkanoate] polymerase subunit PhaC: REQ_12750.
* Succinyl-CoA <=> Succinate. Succinyl-CoA + Acetate <=> Acetyl-CoA + Succinate (R10343, EC 2.8.3.18). Catalysed by succinyl-CoA:acetate CoA-transferase: REQ_45490.
* meso-2,3-Butanediol <=> (S)-Acetoin. meso-2,3-Butanediol + NAD+ <=> (S)-Acetoin + NADH + H+ (R10504, EC 1.1.1.-). Catalysed by (R,R)-butanediol dehydrogenase / meso-butanediol dehydrogenase / diacetyl reductase: REQ_44040.

Modules complete in this genome:
* GABA (gamma-Aminobutyrate) shunt (M00027)
